Benzoate degradation - Actinoplanes sichuanensis
KEGG pathway asic00362
Organism: Actinoplanes sichuanensis (Prokaryotes > Bacteria > Actinomycetota > Actinoplanes)
The steps and any description are KEGG's general ones. This genome's genes are matched to them by orthology.
Class: Metabolism > Xenobiotics biodegradation and metabolism

Reactions:
* 2-Oxo-2,3-dihydrofuran-5-acetate => 3-Oxoadipate. 2-Oxo-2,3-dihydrofuran-5-acetate + H2O <=> 3-Oxoadipate (R02991, EC 3.1.1.24). Catalysed by 3-oxoadipate enol-lactonase: pcaD_2 (Q0Z83_093230); 3-oxoadipate enol-lactonase / 4-carboxymuconolactone decarboxylase: pcaD_1 (Q0Z83_059630).
* Cyclohexane-1-carboxylate => trans-4-Hydroxycyclohexanecarboxylate. Cyclohexane-1-carboxylate + 2 Reduced ferredoxin + Oxygen + 2 H+ <=> trans-4-Hydroxycyclohexanecarboxylate + 2 Oxidized ferredoxin + H2O (R13327, EC 1.14.15.40). Catalysed by 3-phenylpropionate/trans-cinnamate dioxygenase ferredoxin reductase component: Q0Z83_061220.
* 2-Hydroxy-2,4-pentadienoate => 4-Hydroxy-2-oxopentanoate. 2-Hydroxy-2,4-pentadienoate + H2O <=> 4-Hydroxy-2-oxopentanoate (R02601, EC 4.2.1.80). Catalysed by 2-keto-4-pentenoate hydratase: Q0Z83_065650.
* 4-Hydroxy-2-oxopentanoate => Acetaldehyde + Pyruvate. Acetaldehyde + Pyruvate <=> 4-Hydroxy-2-oxopentanoate (R00750, EC 4.1.3.39). Catalysed by 4-hydroxy 2-oxovalerate aldolase: dmpG (Q0Z83_065630).
* Acetaldehyde <=> Acetyl-CoA. Acetaldehyde + CoA + NAD+ <=> Acetyl-CoA + NADH + H+ (R00228, EC 1.2.1.10). Catalysed by acetaldehyde dehydrogenase: Q0Z83_065640.
* 2-Hydroxymuconate semialdehyde => 2-Hydroxymuconate. 2-Hydroxymuconate semialdehyde + NAD+ + H2O <=> 2-Hydroxymuconate + NADH + H+ (R02762, EC 1.2.1.85). Catalysed by aminomuconate-semialdehyde/2-hydroxymuconate-6-semialdehyde dehydrogenase: Q0Z83_068140.
* 2-Hydroxymuconate <=> gamma-Oxalocrotonate (R03966, EC 5.3.2.6). Catalysed by 4-oxalocrotonate tautomerase: Q0Z83_045710.
* Benzene-1,2,4-triol => 3-Hydroxy-cis,cis-muconate. Benzene-1,2,4-triol + Oxygen <=> 3-Hydroxy-cis,cis-muconate (R04061, EC 1.13.11.37). Catalysed by hydroxyquinol 1,2-dioxygenase: Q0Z83_037290.
* 2-Maleylacetate => 3-Oxoadipate. 3-Oxoadipate + NAD+ <=> 2-Maleylacetate + NADH + H+ (R02988, EC 1.3.1.32). Catalysed by maleylacetate reductase: Q0Z83_037300.
* 3-Oxoadipate => 3-Oxoadipyl-CoA. Succinyl-CoA + 3-Oxoadipate <=> Succinate + 3-Oxoadipyl-CoA (R02990, EC 2.8.3.6). Catalysed by 3-oxoadipate CoA-transferase, alpha subunit: Q0Z83_011800; 3-oxoadipate CoA-transferase, beta subunit: Q0Z83_011790.
* 3-Oxoadipyl-CoA => Succinyl-CoA + Acetyl-CoA. Succinyl-CoA + Acetyl-CoA <=> CoA + 3-Oxoadipyl-CoA (R00829, EC 2.3.1.16). Catalysed by acetyl-CoA acyltransferase: Q0Z83_101710.
* 2-Maleylacetate => 3-Oxoadipate. 3-Oxoadipate + NADP+ <=> 2-Maleylacetate + NADPH + H+ (R02989, EC 1.3.1.32). Catalysed by maleylacetate reductase: Q0Z83_037300.
* 3,4-Dihydroxybenzoate => 3-Carboxy-cis,cis-muconate. 3,4-Dihydroxybenzoate + Oxygen <=> 3-Carboxy-cis,cis-muconate (R01631, EC 1.13.11.3). Catalysed by protocatechuate 3,4-dioxygenase, alpha subunit: pcaG (Q0Z83_059650); protocatechuate 3,4-dioxygenase, beta subunit: pcaH (Q0Z83_059660).
* 3-Carboxy-cis,cis-muconate => 2-Carboxy-2,5-dihydro-5-oxofuran-2-acetate. 2-Carboxy-2,5-dihydro-5-oxofuran-2-acetate <=> 3-Carboxy-cis,cis-muconate (R03307, EC 5.5.1.2). Catalysed by 3-carboxy-cis,cis-muconate cycloisomerase: pcaB (Q0Z83_059640).
* 2-Carboxy-2,5-dihydro-5-oxofuran-2-acetate <=> 2-Oxo-2,3-dihydrofuran-5-acetate. 2-Carboxy-2,5-dihydro-5-oxofuran-2-acetate <=> 2-Oxo-2,3-dihydrofuran-5-acetate + CO2 (R03470, EC 4.1.1.44). Catalysed by 4-carboxymuconolactone decarboxylase: Q0Z83_006220, Q0Z83_013010, Q0Z83_019360; 3-oxoadipate enol-lactonase / 4-carboxymuconolactone decarboxylase: pcaD_1.
* 3,4-Dihydroxybenzoate => 4-Carboxy-2-hydroxymuconate semialdehyde. 3,4-Dihydroxybenzoate + Oxygen <=> 4-Carboxy-2-hydroxymuconate semialdehyde (R01632, EC 1.13.11.8). Catalysed by protocatechuate 4,5-dioxygenase, beta chain: Q0Z83_016290.
* Parapyruvate => Pyruvate. Parapyruvate <=> 2 Pyruvate (R00008, EC 4.1.3.17). Catalysed by 4-hydroxy-4-methyl-2-oxoglutarate aldolase: Q0Z83_063560.
* 4-Hydroxybenzoate <=> 3,4-Dihydroxybenzoate. 4-Hydroxybenzoate + Oxygen + NADPH + H+ <=> 3,4-Dihydroxybenzoate + NADP+ + H2O (R01298, EC 1.14.13.2). Catalysed by p-hydroxybenzoate 3-monooxygenase: Q0Z83_059680, Q0Z83_060990.
* 3-Hydroxypimeloyl-CoA => 3-Oxopimeloyl-CoA. 3-Hydroxypimeloyl-CoA + NAD+ <=> 3-Oxopimeloyl-CoA + NADH + H+ (R05305, EC 1.1.1.35). Catalysed by 3-hydroxyacyl-CoA dehydrogenase / enoyl-CoA hydratase / 3-hydroxybutyryl-CoA epimerase: Q0Z83_109460.
* 3-Oxopimeloyl-CoA => Glutaryl-CoA. 3-Oxopimeloyl-CoA + CoA <=> Glutaryl-CoA + Acetyl-CoA (R05586, EC 2.3.1.16). Catalysed by acetyl-CoA acyltransferase: Q0Z83_101710.
* Glutaryl-CoA => Crotonoyl-CoA. Glutaryl-CoA + Electron-transferring flavoprotein <=> Crotonoyl-CoA + Reduced electron-transferring flavoprotein + CO2 (R02488, EC 1.3.8.6). Catalysed by glutaryl-CoA dehydrogenase: Q0Z83_103090, Q0Z83_004470.
* Crotonoyl-CoA => (S)-3-Hydroxybutanoyl-CoA. (S)-3-Hydroxybutanoyl-CoA <=> Crotonoyl-CoA + H2O (R03026, EC 4.2.1.17). Catalysed by enoyl-CoA hydratase: Q0Z83_098420; 3-hydroxyacyl-CoA dehydrogenase / enoyl-CoA hydratase / 3-hydroxybutyryl-CoA epimerase: Q0Z83_109460.
* (S)-3-Hydroxybutanoyl-CoA => Acetoacetyl-CoA. (S)-3-Hydroxybutanoyl-CoA + NADP+ <=> Acetoacetyl-CoA + NADPH + H+ (R01976, EC 1.1.1.157). Catalysed by 3-hydroxybutyryl-CoA dehydrogenase: Q0Z83_098080.
* Acetoacetyl-CoA => Acetyl-CoA. 2 Acetyl-CoA <=> CoA + Acetoacetyl-CoA (R00238, EC 2.3.1.16, 2.3.1.9). Catalysed by acetyl-CoA C-acetyltransferase: Q0Z83_098230, Q0Z83_109470, Q0Z83_002660, Q0Z83_034300, Q0Z83_036320, Q0Z83_065060, Q0Z83_065330, Q0Z83_065440, Q0Z83_080190; acetyl-CoA acyltransferase: Q0Z83_101710.
* (1E)-4-Oxobut-1-ene-1,2,4-tricarboxylate => 4-Carboxy-4-hydroxy-2-oxoadipate. 4-Carboxy-4-hydroxy-2-oxoadipate <=> (1E)-4-Oxobut-1-ene-1,2,4-tricarboxylate + H2O (R04478, EC 4.2.1.83). Catalysed by 4-oxalomesaconate hydratase: Q0Z83_063550.
* 4-Carboxy-4-hydroxy-2-oxoadipate <=> Oxaloacetate + Pyruvate (R00350, EC 4.1.3.17). Catalysed by 4-hydroxy-4-methyl-2-oxoglutarate aldolase: Q0Z83_063560.
* (1E)-4-Oxobut-1-ene-1,2,4-tricarboxylate <=> (1E,3E)-4-Hydroxybuta-1,3-diene-1,2,4-tricarboxylate (R07839, EC 5.3.2.8). Catalysed by 4-oxalomesaconate tautomerase: Q0Z83_006200, Q0Z83_063570.
